EMBL GEMs Nitrosomonas nitrosa Nm146: Membrane Lipid Metabolism
Organism: Nitrosomonas nitrosa Nm146
45 reactions and 16 genes.
The model file names no subsystems; reactions are grouped by the subsystem or pathway that their identifiers have in BiGG, VMH, KEGG or MetaCyc, so a group may be only a fragment of its pathway.

1. Acetyl-CoA C-acyltransferase (decanoyl-CoA) (r) (ACACT5r), EC 2.3.1.9
   3-Oxododecanoyl-CoA + Coenzyme A -> Acetyl-CoA + Decanoyl-CoA (n-C10:0CoA)  (cytosol)
   Genes: WP_090667481.1 or WP_090671614.1

2. Acetyl-CoA C-acetyltransferase (ACACT1r), EC 2.3.1.9
   2 Acetyl-CoA <-> Acetoacetyl-CoA + Coenzyme A  (cytosol)
   Genes: WP_090667481.1 or WP_090671614.1

3. 3-hydroxyacyl-CoA dehydrogenase (acetoacetyl-CoA) (HACD1), EC 1.1.1.35
   Acetoacetyl-CoA + H+ + Nicotinamide adenine dinucleotide - reduced <-> (S)-3-Hydroxybutanoyl-CoA + Nicotinamide adenine dinucleotide  (cytosol)
   Genes: WP_090671610.1

4. 3-hydroxyacyl-CoA dehydratase (3-hydroxybutanoyl-CoA) (ECOAH1), EC 4.2.1.55
   (S)-3-Hydroxybutanoyl-CoA <-> Crotonoyl-CoA + H2O  (cytosol)
   Genes: WP_090671610.1

5. Acyl-CoA dehydrogenase (butanoyl-CoA) (ACOAD1f), EC 1.3.99.3
   Butanoyl-CoA + Flavin adenine dinucleotide oxidized <-> Crotonoyl-CoA + Flavin adenine dinucleotide reduced  (cytosol)
   Genes: WP_090667109.1

6. Acetyl-CoA C-acyltransferase (butanoyl-CoA) (r) (ACACT2r), EC 2.3.1.9
   Acetyl-CoA + Butanoyl-CoA <-> 3-Oxohexanoyl-CoA + Coenzyme A  (cytosol)
   Genes: WP_090667481.1 or WP_090671614.1

7. 3-hydroxyacyl-CoA dehydrogenase (3-oxohexanoyl-CoA) (HACD2), EC 1.1.1.35
   3-Oxohexanoyl-CoA + H+ + Nicotinamide adenine dinucleotide - reduced <-> (S)-3-Hydroxyhexanoyl-CoA + Nicotinamide adenine dinucleotide  (cytosol)
   Genes: WP_090671610.1

8. 3-hydroxyacyl-CoA dehydratase (3-hydroxyhexanoyl-CoA) (ECOAH2), EC 4.2.1.74
   (S)-3-Hydroxyhexanoyl-CoA <-> H2O + Trans-Hex-2-enoyl-CoA  (cytosol)
   Genes: WP_090671610.1

9. Acyl-CoA dehydrogenase (hexanoyl-CoA) (ACOAD2f), EC 1.3.99.3
   Flavin adenine dinucleotide oxidized + Hexanoyl-CoA (n-C6:0CoA) <-> Flavin adenine dinucleotide reduced + Trans-Hex-2-enoyl-CoA  (cytosol)
   Genes: WP_090667109.1

10. Acetyl-CoA C-acyltransferase (hexanoyl-CoA) (r) (ACACT3r), EC 2.3.1.9
   Acetyl-CoA + Hexanoyl-CoA (n-C6:0CoA) <-> 3-Oxooctanoyl-CoA + Coenzyme A  (cytosol)
   Genes: WP_090667481.1 or WP_090671614.1

11. 3-hydroxyacyl-CoA dehydrogenase (3-oxooctanoyl-CoA) (HACD3), EC 1.1.1.35
   3-Oxooctanoyl-CoA + H+ + Nicotinamide adenine dinucleotide - reduced <-> (S)-3-Hydroxyoctanoyl-CoA + Nicotinamide adenine dinucleotide  (cytosol)
   Genes: WP_090671610.1

12. 3-hydroxyacyl-CoA dehydratase (3-hydroxyoctanoyl-CoA) (ECOAH3), EC 4.2.1.74
   (S)-3-Hydroxyoctanoyl-CoA <-> H2O + Trans-Oct-2-enoyl-CoA  (cytosol)
   Genes: WP_090671610.1

13. Acyl-CoA dehydrogenase (octanoyl-CoA) (ACOAD3f), EC 1.3.99.3
   Flavin adenine dinucleotide oxidized + Octanoyl-CoA (n-C8:0CoA) <-> Flavin adenine dinucleotide reduced + Trans-Oct-2-enoyl-CoA  (cytosol)
   Genes: WP_090667109.1

14. Acetyl-CoA C-acyltransferase (octanoyl-CoA) (r) (ACACT4r), EC 2.3.1.9
   Acetyl-CoA + Octanoyl-CoA (n-C8:0CoA) <-> 3-Oxodecanoyl-CoA + Coenzyme A  (cytosol)
   Genes: WP_090667481.1 or WP_090671614.1

15. 3-hydroxyacyl-CoA dehydrogenase (3-oxodecanoyl-CoA) (HACD4), EC 1.1.1.35
   3-Oxodecanoyl-CoA + H+ + Nicotinamide adenine dinucleotide - reduced <-> (S)-3-Hydroxydecanoyl-CoA + Nicotinamide adenine dinucleotide  (cytosol)
   Genes: WP_090671610.1

16. 3-hydroxyacyl-CoA dehydratase (3-hydroxydecanoyl-CoA) (ECOAH4), EC 4.2.1.74
   (S)-3-Hydroxydecanoyl-CoA <-> Trans-Dec-2-enoyl-CoA + H2O  (cytosol)
   Genes: WP_090671610.1

17. Acyl-CoA dehydrogenase (decanoyl-CoA) (ACOAD4f), EC 1.3.99.3
   Decanoyl-CoA (n-C10:0CoA) + Flavin adenine dinucleotide oxidized <-> Trans-Dec-2-enoyl-CoA + Flavin adenine dinucleotide reduced  (cytosol)
   Genes: WP_090667109.1

18. Acetyl-CoA C-acyltransferase (dodecanoyl-CoA) (r) (ACACT6r), EC 2.3.1.9
   Acetyl-CoA + Dodecanoyl-CoA (n-C12:0CoA) <-> 3-Oxotetradecanoyl-CoA + Coenzyme A  (cytosol)
   Genes: WP_090667481.1 or WP_090671614.1

19. 3-hydroxyacyl-CoA dehydrogenase (3-oxotetradecanoyl-CoA) (HACD6), EC 1.1.1.35
   3-Oxotetradecanoyl-CoA + H+ + Nicotinamide adenine dinucleotide - reduced <-> (S)-3-Hydroxytetradecanoyl-CoA + Nicotinamide adenine dinucleotide  (cytosol)
   Genes: WP_090671610.1

20. 3-hydroxyacyl-CoA dehydratase (3-hydroxytetradecanoyl-CoA) (ECOAH6), EC 4.2.1.74
   (S)-3-Hydroxytetradecanoyl-CoA <-> H2O + Trans-Tetradec-2-enoyl-CoA  (cytosol)
   Genes: WP_090671610.1

21. Acyl-CoA dehydrogenase (tetradecanoyl-CoA) (ACOAD6f), EC 1.3.99.3
   Flavin adenine dinucleotide oxidized + Tetradecanoyl-CoA (n-C14:0CoA) <-> Flavin adenine dinucleotide reduced + Trans-Tetradec-2-enoyl-CoA  (cytosol)
   Genes: WP_090667109.1

22. 3-cis-2-trans-enoyl-CoA isomerase (CTECOAI6), EC 5.3.3.8
   Tetradecenoyl-CoA (n-C14:1CoA) <-> Trans-Tetradec-2-enoyl-CoA  (cytosol)

23. Acetyl-CoA C-acyltransferase (tetradecanoyl-CoA) (r) (ACACT7r), EC 2.3.1.9
   Acetyl-CoA + Tetradecanoyl-CoA (n-C14:0CoA) <-> 3-Oxohexadecanoyl-CoA + Coenzyme A  (cytosol)
   Genes: WP_090667481.1 or WP_090671614.1

24. 3-hydroxyacyl-CoA dehydrogenase (3-oxohexadecanoyl-CoA) (HACD7), EC 1.1.1.35
   3-Oxohexadecanoyl-CoA + H+ + Nicotinamide adenine dinucleotide - reduced <-> (S)-3-Hydroxyhexadecanoyl-CoA + Nicotinamide adenine dinucleotide  (cytosol)
   Genes: WP_090671610.1

25. 3-hydroxyacyl-CoA dehydratase (3-hydroxyhexadecanoyl-CoA) (ECOAH7), EC 4.2.1.74
   (S)-3-Hydroxyhexadecanoyl-CoA <-> H2O + Trans-Hexadec-2-enoyl-CoA  (cytosol)
   Genes: WP_090671610.1

26. Acyl-CoA dehydrogenase (hexadecanoyl-CoA) (ACOAD7f), EC 1.3.99.3
   Flavin adenine dinucleotide oxidized + Palmitoyl-CoA (n-C16:0CoA) <-> Flavin adenine dinucleotide reduced + Trans-Hexadec-2-enoyl-CoA  (cytosol)
   Genes: WP_090667109.1

27. Acetyl-CoA acyltransferase (hexadecanoyl-CoA), (r) (ACACT8r)
   3-Oxooctadecanoyl-CoA + Coenzyme A <-> Acetyl-CoA + Palmitoyl-CoA (n-C16:0CoA)  (cytosol)
   Genes: WP_090667481.1

28. Acetyl-CoA carboxylase (ACCOAC), EC 6.4.1.2
   Acetyl-CoA + ATP + Bicarbonate -> ADP + H+ + Malonyl-CoA + Phosphate  (cytosol)
   Genes: WP_090666831.1 and WP_090667038.1 and WP_090667040.1 and WP_090668387.1

29. Malonyl-CoA-ACP transacylase (MCOATA), EC 2.3.1.86
   Acyl carrier protein + Malonyl-CoA <-> Coenzyme A + Malonyl-[acyl-carrier protein]  (cytosol)
   Genes: WP_090668838.1 or (WP_046849580.1 and WP_090668838.1)

30. Fatty acid biosynthesis (n-C12:0) (C120SN)
   Acetoacetyl-ACP + 14 H+ + 4 Malonyl-[acyl-carrier protein] + 10 Nicotinamide adenine dinucleotide phosphate - reduced -> 4 Acyl carrier protein + 4 CO2 + Dodecanoyl-ACP (n-C12:0ACP) + 5 H2O + 10 Nicotinamide adenine dinucleotide phosphate  (cytosol)
   Genes: WP_090667249.1 and WP_090667889.1 and WP_090668832.1 and WP_090668835.1

31. Acetyl-CoA ACP transacylase (ACOATA), EC 2.3.1.86
   Acyl carrier protein + Acetyl-CoA <-> Acetyl-ACP + Coenzyme A  (cytosol)
   Genes: WP_090668832.1 or WP_090668841.1 or (WP_046849580.1 and WP_090668841.1)

32. Beta-ketoacyl-ACP synthase (KAS14), EC 2.3.1.86
   Acetyl-ACP + H+ + Malonyl-[acyl-carrier protein] -> Acyl carrier protein + Acetoacetyl-ACP + CO2  (cytosol)
   Genes: WP_090668832.1

33. Fatty acid biosynthesis (n-C14:0) (C140SN)
   Acetoacetyl-ACP + 17 H+ + 5 Malonyl-[acyl-carrier protein] + 12 Nicotinamide adenine dinucleotide phosphate - reduced -> 5 Acyl carrier protein + 5 CO2 + 6 H2O + Myristoyl-ACP (n-C14:0ACP) + 12 Nicotinamide adenine dinucleotide phosphate  (cytosol)
   Genes: WP_090667249.1 and WP_090667889.1 and WP_090668832.1 and WP_090668835.1

34. Fatty acid biosynthesis (n-C16:0) (C160SN)
   Acetoacetyl-ACP + 20 H+ + 6 Malonyl-[acyl-carrier protein] + 14 Nicotinamide adenine dinucleotide phosphate - reduced -> 6 Acyl carrier protein + 6 CO2 + 7 H2O + 14 Nicotinamide adenine dinucleotide phosphate + Palmitoyl-ACP (n-C16:0ACP)  (cytosol)
   Genes: WP_090667249.1 and WP_090667889.1 and WP_090668832.1 and WP_090668835.1

35. 3-hydroxy-myristoyl-ACP synthesis (KAS16)
   Dodecanoyl-ACP (n-C12:0ACP) + 2 H+ + Malonyl-[acyl-carrier protein] + Nicotinamide adenine dinucleotide phosphate - reduced -> (R)-3-Hydroxytetradecanoyl-[acyl-carrier protein] + Acyl carrier protein + CO2 + Nicotinamide adenine dinucleotide phosphate  (cytosol)
   Genes: WP_090668832.1 and WP_090668835.1

36. Beta-ketoacyl-ACP synthase (2) (KAS15), EC 2.3.1.180
   Acetyl-CoA + H+ + Malonyl-[acyl-carrier protein] -> Acetoacetyl-ACP + CO2 + Coenzyme A  (cytosol)
   Genes: WP_090668832.1 or WP_090668841.1

37. Malonyl-ACP decarboxylase (MACPD), EC 4.1.1.87
   H+ + Malonyl-[acyl-carrier protein] -> Acetyl-ACP + CO2  (cytosol)
   Genes: WP_090668832.1

38. Acyl-CoA dehydrogenase (dodecanoyl-CoA) (ACOAD5f), EC 1.3.99.3
   Dodecanoyl-CoA (n-C12:0CoA) + Flavin adenine dinucleotide oxidized -> Trans-Dodec-2-enoyl-CoA + Flavin adenine dinucleotide reduced  (cytosol)
   Genes: WP_090667109.1

39. 3-hydroxyacyl-CoA dehydratase (3-hydroxydodecanoyl-CoA) (ECOAH5), EC 4.2.1.74
   (S)-3-Hydroxydodecanoyl-CoA <-> Trans-Dodec-2-enoyl-CoA + H2O  (cytosol)
   Genes: WP_090671610.1

40. Acyl-CoA dehydrogenase (octadecanoyl-CoA) (ACOAD8f)
   Flavin adenine dinucleotide oxidized + Stearoyl-CoA (n-C18:0CoA) <-> Flavin adenine dinucleotide reduced + Trans-Octadec-2-enoyl-CoA  (cytosol)
   Genes: WP_090667109.1

41. 3-hydroxyacyl-CoA dehydratase (3-hydroxyoctadecanoyl-CoA) (ECOAH8), EC 4.2.1.134
   (S)-3-Hydroxyoctadecanoyl-CoA <-> H2O + Trans-Octadec-2-enoyl-CoA  (cytosol)

42. 3-hydroxyacyl-CoA dehydrogenase (3-oxododecanoyl-CoA) (HACD5), EC 1.1.1.35
   3-Oxododecanoyl-CoA + H+ + Nicotinamide adenine dinucleotide - reduced <-> (S)-3-Hydroxydodecanoyl-CoA + Nicotinamide adenine dinucleotide  (cytosol)
   Genes: WP_090671610.1

43. 3-hydroxyacyl-CoA dehydrogenase (3-oxooctadecanoyl-CoA), peroxisomal (HACD8), EC 1.1.1.35
   3-Oxooctadecanoyl-CoA + H+ + Nicotinamide adenine dinucleotide - reduced <-> (S)-3-Hydroxyoctadecanoyl-CoA + Nicotinamide adenine dinucleotide  (cytosol)

44. CDP-Diacylglycerol pyrophostatase (Ecoli) (CDAPPA_EC)
   H2O + 0.02 CDPdiacylglycerol (E coli) -> CMP + 2 H+ + 0.02 Phosphatidate (E.coli)  (cytosol)

45. CDP-Diacylglycerol synthetase (Ecoli) (DASYN_EC)
   CTP + H+ + 0.02 Phosphatidate (E.coli) <-> Diphosphate + 0.02 CDPdiacylglycerol (E coli)  (cytosol)
   Genes: WP_090667878.1